RNA biosynthesis > organelle machinery > RNA polymerase activities > plastid-encoded RNA polymerase (PEP) complex > regulatory co-factor components > component TAC5
Lolium perenne, MapMan bin assignment (PLAZA 5.0)

Identifier: 15.6.1.2.3.1
Parent bin: RNA biosynthesis > organelle machinery > RNA polymerase activities > plastid-encoded RNA polymerase (PEP) complex > regulatory co-factor components

Genes assigned to this bin (1):
- V3.Lp_chr2_0G17854
